One subsystem of Gut microbiome atlas model msp_1870, a genome-scale metabolic model of unclassified Odoribacteraceae (metagenomic species pangenome msp_1870): 5 reactions.
The model file names no subsystems; reactions are grouped by the subsystem or pathway that their identifiers have in BiGG, VMH, KEGG or MetaCyc, so a group may be only a fragment of its pathway.

- 2 6-7-Dimethyl-8--1-D-ribityllumazine → Riboflavin + 4--1-D-Ribitylamino-5-aminouracil in the cytosol. 6,7-Dimethyl-8-(1-D-ribityl)lumazine:6,7-dimethyl-8-(1-D-ribityl) (EC 2.5.1.9), no gene assigned.
- ATP + Riboflavin → ADP + FMN in the cytosol. ATP:riboflavin 5'-phosphotransferase (EC 2.7.1.26), no gene assigned.
- ATP + FMN → PPi + FAD in the cytosol. ATP:FMN adenylyltransferase (EC 2.7.7.2), no gene assigned.
- H2O + H+ + 2,5-Diamino-6-(5'-phosphoribosylamino)-4-pyrimidineone → NH3 + 5-Amino-6--5-phosphoribosylaminouracil in the cytosol. 2,5-Diamino-6-hydroxy-4-(5-phosphoribosylamino)-pyrimidine (EC 3.5.4.26), no gene assigned.
- NADPH + H+ + 5-Amino-6--5-phosphoribosylaminouracil → NADP + 5-Amino-6--5-phosphoribitylaminouracil in the cytosol. 5-amino-6-(5-phosphoribitylamino)uracil:NADP+ 1'-oxidoreductase (EC 1.1.1.193), no gene assigned.

Subsystem: Riboflavin metabolism